Pathway: Propanoate metabolism - Blastococcus brunescens
KEGG pathway bbrg00640
Organism: Blastococcus brunescens (Prokaryotes > Bacteria > Actinomycetota > Blastococcus)
Projected from a reference pathway through KEGG orthologs, so not all of it need apply to this organism.
Class: Metabolism > Carbohydrate metabolism

Propanoyl-CoA metabolism, propanoyl-CoA => succinyl-CoA (module M00741, partly present)
1) Propanoyl-CoA => (S)-Methylmalonyl-CoA. ATP + Propanoyl-CoA + HCO3- <=> ADP + Orthophosphate + (S)-Methylmalonyl-CoA (R01859, EC 6.4.1.3). Catalysed by acetyl-CoA/propionyl-CoA/long-chain acyl-CoA carboxylase, biotin carboxylase, biotin carboxyl carrier protein: U6N30_24165; acyl-CoA carboxylase epsilon subunit: U6N30_24150.
2) (S)-Methylmalonyl-CoA <=> (R)-Methylmalonyl-CoA. (R)-Methylmalonyl-CoA <=> (S)-Methylmalonyl-CoA (R02765, EC 5.1.99.1). Catalysed by methylmalonyl-CoA/ethylmalonyl-CoA epimerase: mce (U6N30_22475).
3) (R)-Methylmalonyl-CoA <=> Succinyl-CoA (R00833, EC 5.4.99.2). Catalysed by methylmalonyl-CoA mutase: U6N30_24305, U6N30_24315.

Further reactions
- Propanoyl-CoA <=> Propenoyl-CoA. Propanoyl-CoA + Oxygen <=> Propenoyl-CoA + Hydrogen peroxide (R12356, EC 1.3.3.6). Catalysed by acyl-CoA oxidase: U6N30_32030.
- Propenoyl-CoA <=> 3-Hydroxypropionyl-CoA. 3-Hydroxypropionyl-CoA <=> Propenoyl-CoA + H2O (R03045, EC 4.2.1.17). Catalysed by enoyl-CoA hydratase: U6N30_07300, U6N30_19430, U6N30_22320; 3-hydroxyacyl-CoA dehydrogenase / enoyl-CoA hydratase / 3-hydroxybutyryl-CoA epimerase: U6N30_06280.
- (Z)-But-2-ene-1,2,3-tricarboxylate <=> (2S,3R)-3-Hydroxybutane-1,2,3-tricarboxylate. (2S,3R)-3-Hydroxybutane-1,2,3-tricarboxylate <=> (Z)-But-2-ene-1,2,3-tricarboxylate + H2O (R04425, EC 4.2.1.99). Catalysed by aconitate hydratase A / 2-methylisocitrate dehydratase: U6N30_17330.
- Propanoyl-CoA <=> Propionyladenylate. Propionyladenylate + CoA <=> AMP + Propanoyl-CoA (R00926, EC 6.2.1.1). Catalysed by acetyl-CoA synthetase: acs (U6N30_01135).
- Propionyladenylate <=> Propanoate. ATP + Propanoate <=> Diphosphate + Propionyladenylate (R01354, EC 6.2.1.1). Catalysed by acetyl-CoA synthetase: acs.
- Thiamin diphosphate + 2-Oxobutanoate => 2-(alpha-Hydroxypropyl)thiamine diphosphate. 2-Oxobutanoate + Thiamin diphosphate <=> 2-(alpha-Hydroxypropyl)thiamine diphosphate + CO2 (R10996, EC 1.2.4.4). Catalysed by 2-oxoisovalerate dehydrogenase E1 component subunit beta: U6N30_27435.
- 2-(alpha-Hydroxypropyl)thiamine diphosphate + Enzyme N6-(lipoyl)lysine <=> Enzyme N6-(S-propyldihydrolipoyl)lysine + Thiamin diphosphate (R10997, EC 1.2.4.4). Catalysed by 2-oxoisovalerate dehydrogenase E1 component subunit beta: U6N30_27435.
- Enzyme N6-(S-propyldihydrolipoyl)lysine => Enzyme N6-(dihydrolipoyl)lysine + Propanoyl-CoA. Propanoyl-CoA + Enzyme N6-(dihydrolipoyl)lysine <=> CoA + Enzyme N6-(S-propyldihydrolipoyl)lysine (R10998, EC 2.3.1.168). Catalysed by 2-oxoisovalerate dehydrogenase E2 component (dihydrolipoyl transacylase): U6N30_27430.
- Enzyme N6-(dihydrolipoyl)lysine => Enzyme N6-(lipoyl)lysine. Enzyme N6-(dihydrolipoyl)lysine + NAD+ <=> Enzyme N6-(lipoyl)lysine + NADH + H+ (R07618, EC 1.8.1.4). Catalysed by dihydrolipoyl dehydrogenase: lpdA (U6N30_10665).
- Acetyl-CoA => Malonyl-CoA. ATP + Acetyl-CoA + HCO3- <=> ADP + Orthophosphate + Malonyl-CoA (R00742, EC 6.4.1.2). Catalysed by acetyl-CoA carboxylase biotin carboxyl carrier protein: U6N30_06505; acetyl-CoA/propionyl-CoA/long-chain acyl-CoA carboxylase, biotin carboxylase, biotin carboxyl carrier protein: U6N30_24165.
- Succinate <=> Succinyl-CoA. ATP + Succinate + CoA <=> ADP + Orthophosphate + Succinyl-CoA (R00405, EC 6.2.1.5). Catalysed by succinyl-CoA synthetase alpha subunit: sucD (U6N30_24635); succinyl-CoA synthetase beta subunit: U6N30_24645.
